Organism: Sediminivirga luteola. Proteins placed by automatic annotation (unreviewed entries).

Sub-pathway: CoA from (R)-pantothenate
Step 1 of 5: pantothenate kinase (EC 2.7.1.33). Genes: coaA (GCM10011333_11020, A0A8J2TWW6)
  (R)-pantothenate + ATP = (R)-4'-phosphopantothenate + ADP + H(+) [RHEA:16373]
Step 3 of 5: phosphopantothenoylcysteine decarboxylase (EC 4.1.1.36); phosphopantothenate--cysteine ligase (CTP) (EC 6.3.2.5). Genes: coaBC (GCM10011333_21130, A0A8J2XKW7)
  N-[(R)-4-phosphopantothenoyl]-L-cysteine + H(+) = (R)-4'-phosphopantetheine + CO2 [RHEA:16793]
  (R)-4'-phosphopantothenate + L-cysteine + CTP = N-[(R)-4-phosphopantothenoyl]-L-cysteine + CMP + diphosphate + H(+) [RHEA:19397]
Step 4 of 5: pantetheine-phosphate adenylyltransferase (EC 2.7.7.3). Genes: coaD (GCM10011333_02230, A0A8J2XIC5)
  (R)-4'-phosphopantetheine + ATP + H(+) = 3'-dephospho-CoA + diphosphate [RHEA:19801]
Step 5 of 5: dephospho-CoA kinase (EC 2.7.1.24). Genes: coaE (GCM10011333_21520, A0A8J2TYW7)
  3'-dephospho-CoA + ATP = ADP + CoA + H(+) [RHEA:18245]

Pathway: coenzyme A biosynthesis (cofactor biosynthesis) in Sediminivirga luteola.
